Pathway: Novobiocin biosynthesis - Streptomyces aureoverticillatus
KEGG pathway saov00401
Organism: Streptomyces aureoverticillatus (Prokaryotes > Bacteria > Actinomycetota > Streptomyces)
Genes are placed on KEGG's reference pathway by orthology. The organism may not use every step.
Class: Metabolism > Biosynthesis of other secondary metabolites

## Reactions
  L-Tyrosine <=> 3-(4-Hydroxyphenyl)pyruvate. L-Tyrosine + 2-Oxoglutarate <=> 3-(4-Hydroxyphenyl)pyruvate + L-Glutamate (R00734, EC 2.6.1.1, 2.6.1.9). Catalysed by aspartate aminotransferase: G3H79_14655; histidinol-phosphate aminotransferase: hisC (G3H79_18570), G3H79_27840, G3H79_29085.
  Novclobiocin 105 => Novclobiocin 104. Novclobiocin 105 + S-Adenosyl-L-methionine <=> Novclobiocin 104 + S-Adenosyl-L-homocysteine (R06774). Catalysed by demethyldecarbamoylnovobiocin O-methyltransferase: G3H79_01915.
  Demethyldecarbamoylnovobiocin => Decarbamoylnovobiocin. Demethyldecarbamoylnovobiocin + S-Adenosyl-L-methionine <=> Decarbamoylnovobiocin + S-Adenosyl-L-homocysteine (R06771, EC 2.1.1.285). Catalysed by demethyldecarbamoylnovobiocin O-methyltransferase: G3H79_01915.
  Prephenate => 3-(4-Hydroxyphenyl)pyruvate. Prephenate + NAD+ <=> 3-(4-Hydroxyphenyl)pyruvate + CO2 + NADH + H+ (R01728, EC 1.3.1.12). Catalysed by prephenate dehydrogenase: G3H79_29685.
  Coumermic acid + dTDP-5-dimethyl-L-lyxose => Coumermycin D. Coumermic acid + 2 dTDP-5-dimethyl-L-lyxose + 2 S-Adenosyl-L-methionine <=> Coumermycin D + 2 dTDP + 2 S-Adenosyl-L-homocysteine (R06767). Catalysed by demethyldecarbamoylnovobiocin O-methyltransferase: G3H79_01915.
